One subsystem of EMBL GEMs Oceanicoccus sagamiensis NBRC 107125, a genome-scale metabolic model of Oceanicoccus sagamiensis NBRC 107125: 138 reactions and 14 genes.
The model file names no subsystems; reactions are grouped by the subsystem or pathway that their identifiers have in BiGG, VMH, KEGG or MetaCyc, so a group may be only a fragment of its pathway.

reaction | equation | compartment | EC | gene rule | PMID
2-acyl-glycerophospho-ethanolamine acyltransferase (n-C12:0) | 2-Acyl-sn-glycero-3-phosphoethanolamine (n-C12:0) + ATP + Dodecanoate (n-C12:0) => AMP + Phosphatidylethanolamine (didodecanoyl, n-C12:0) + Diphosphate | cytosol | - | WP_085757137.1 | -
2-acyl-glycerophospho-ethanolamine acyltransferase (n-C14:0) | 2-Acyl-sn-glycero-3-phosphoethanolamine (n-C14:0) + ATP + Tetradecanoate (n-C14:0) => AMP + Phosphatidylethanolamine (ditetradecanoyl, n-C14:0) + Diphosphate | cytosol | - | WP_085757137.1 | -
2-acyl-glycerophospho-ethanolamine acyltransferase (n-C14:1) | 2-Acyl-sn-glycero-3-phosphoethanolamine (n-C14:1) + ATP + Tetradecenoate (n-C14:1) => AMP + Phosphatidylethanolamine (ditetradec-7-enoyl, n-C14:1) + Diphosphate | cytosol | - | WP_085757137.1 | -
2-acyl-glycerophospho-ethanolamine acyltransferase (n-C16:0) | 2-Acyl-sn-glycero-3-phosphoethanolamine (n-C16:0) + ATP + Hexadecanoate (n-C16:0) => AMP + Phosphatidylethanolamine (dihexadecanoyl, n-C16:0) + Diphosphate | cytosol | 2.3.1.40 | WP_085757137.1 | -
2-acyl-glycerophospho-ethanolamine acyltransferase (n-C16:1) | 2-Acyl-sn-glycero-3-phosphoethanolamine (n-C16:1) + ATP + Hexadecenoate (n-C16:1) => AMP + Phosphatidylethanolamine (dihexadec-9enoyl, n-C16:1) + Diphosphate | cytosol | - | WP_085757137.1 | -
2-acyl-glycerophospho-ethanolamine acyltransferase (n-C18:0) | 2-Acyl-sn-glycero-3-phosphoethanolamine (n-C18:0) + ATP + Octadecanoate (n-C18:0) => AMP + Phosphatidylethanolamine (dioctadecanoyl, n-C18:0) + Diphosphate | cytosol | 2.3.1.40 | WP_085757137.1 | -
2-acyl-glycerophospho-ethanolamine acyltransferase (n-C18:1) | 2-Acyl-sn-glycero-3-phosphoethanolamine (n-C18:1) + ATP + Octadecenoate (n-C18:1) => AMP + Phosphatidylethanolamine (dioctadec-11-enoyl, n-C18:1) + Diphosphate | cytosol | - | WP_085757137.1 | -
2-acyl-glycerophospho-glycerol acyltransferase (n-C12:0) | 2-Acyl-sn-glycero-3-phosphoglycerol (n-C12:0) + ATP + Dodecanoate (n-C12:0) => AMP + Phosphatidylglycerol (didodecanoyl, n-C12:0) + Diphosphate | cytosol | - | WP_085757137.1 | -
2-acyl-glycerophospho-glycerol acyltransferase (n-C14:0) | 2-Acyl-sn-glycero-3-phosphoglycerol (n-C14:0) + ATP + Tetradecanoate (n-C14:0) => AMP + Phosphatidylglycerol (ditetradecanoyl, n-C14:0) + Diphosphate | cytosol | - | WP_085757137.1 | -
2-acyl-glycerophospho-glycerol acyltransferase (n-C14:1) | 2-Acyl-sn-glycero-3-phosphoglycerol (n-C14:1) + ATP + Tetradecenoate (n-C14:1) => AMP + Phosphatidylglycerol (ditetradec-7-enoyl, n-C14:1) + Diphosphate | cytosol | - | WP_085757137.1 | -
2-acyl-glycerophospho-glycerol acyltransferase (n-C16:0) | 2-Acyl-sn-glycero-3-phosphoglycerol (n-C16:0) + ATP + Hexadecanoate (n-C16:0) => AMP + Phosphatidylglycerol (dihexadecanoyl, n-C16:0) + Diphosphate | cytosol | - | WP_085757137.1 | -
2-acyl-glycerophospho-glycerol acyltransferase (n-C16:1) | 2-Acyl-sn-glycero-3-phosphoglycerol (n-C16:1) + ATP + Hexadecenoate (n-C16:1) => AMP + Phosphatidylglycerol (dihexadec-9-enoyl, n-C16:1) + Diphosphate | cytosol | - | WP_085757137.1 | -
2-acyl-glycerophospho-glycerol acyltransferase (n-C18:0) | 2-Acyl-sn-glycero-3-phosphoglycerol (n-C18:0) + ATP + Octadecanoate (n-C18:0) => AMP + Phosphatidylglycerol (dioctadecanoyl, n-C18:0) + Diphosphate | cytosol | - | WP_085757137.1 | -
2-acyl-glycerophospho-glycerol acyltransferase (n-C18:1) | 2-Acyl-sn-glycero-3-phosphoglycerol (n-C18:1) + ATP + Octadecenoate (n-C18:1) => AMP + Phosphatidylglycerol (dioctadec-11-enoyl, n-C18:1) + Diphosphate | cytosol | - | WP_085757137.1 | -
Acyl-(acyl carrier protein):phosphate acyltransferase (C12:0) | Dodecanoyl-ACP (n-C12:0ACP) + H+ + Phosphate => Acyl carrier protein + Dodecanoly-phosphate (n-C12:0) | cytosol | - | WP_085759715.1 or (WP_007226680.1 and WP_085759715.1) | -
Acyl-phosphate:glycerol-3-phosphate acyltransferase (C12:0) | Dodecanoly-phosphate (n-C12:0) + Glycerol 3-phosphate => 1-dodecanoyl-sn-glycerol 3-phosphate + H+ + Phosphate | cytosol | - | - | -
1-tetradecanoyl-sn-glycerol 3-phosphate O-acyltransferase (n-C12:0) | 1-dodecanoyl-sn-glycerol 3-phosphate + Dodecanoyl-ACP (n-C12:0ACP) => Acyl carrier protein + 1,2-didodecanoyl-sn-glycerol 3-phosphate | cytosol | 2.3.1.51 | WP_085758162.1 | -
CDP-diacylglycerol synthetase (n-C12:0) | CTP + H+ + 1,2-didodecanoyl-sn-glycerol 3-phosphate => CDP-1,2-didodecanoylglycerol + Diphosphate | cytosol | 2.7.7.41 | WP_085759158.1 | -
Phosphatidylglycerol synthase (n-C12:0) | CDP-1,2-didodecanoylglycerol + Glycerol 3-phosphate => CMP + H+ + Phosphatidylglycerophosphate (didodecanoyl, n-C12:0) | cytosol | 2.7.8.5 | WP_085760589.1 | -
Phosphatidylglycerol phosphate phosphatase (n-C14:0) | H2O + Phosphatidylglycerophosphate (didodecanoyl, n-C12:0) => Phosphatidylglycerol (didodecanoyl, n-C12:0) + Phosphate | cytosol | 3.1.3.27 | WP_085758558.1 | -
Phosphatidylserine syntase (n-C12:0) | CDP-1,2-didodecanoylglycerol + L-Serine => CMP + H+ + Phosphatidylserine (didodecanoyl, n-C12:0) | cytosol | 2.7.8.8 | WP_085756905.1 | -
Phosphatidylserine decarboxylase (n-C12:0) | H+ + Phosphatidylserine (didodecanoyl, n-C12:0) => CO2 + Phosphatidylethanolamine (didodecanoyl, n-C12:0) | cytosol | 4.1.1.65 | WP_085758493.1 | -
Acyl-(acyl carrier protein):phosphate acyltransferase (C14:0) | H+ + Myristoyl-ACP (n-C14:0ACP) + Phosphate => Acyl carrier protein + Tetradecanoyl-phosphate (n-C14:0) | cytosol | - | WP_085759715.1 or (WP_007226680.1 and WP_085759715.1) | -
Acyl-phosphate:glycerol-3-phosphate acyltransferase (C14:0) | Glycerol 3-phosphate + Tetradecanoyl-phosphate (n-C14:0) => 1-tetradecanoyl-sn-glycerol 3-phosphate + H+ + Phosphate | cytosol | - | - | -
1-tetradecanoyl-sn-glycerol 3-phosphate O-acyltransferase (n-C14:0) | 1-tetradecanoyl-sn-glycerol 3-phosphate + Myristoyl-ACP (n-C14:0ACP) => Acyl carrier protein + 1,2-ditetradecanoyl-sn-glycerol 3-phosphate | cytosol | 2.3.1.51 | WP_085758162.1 | -
CDP-diacylglycerol synthetase (n-C14:0) | CTP + H+ + 1,2-ditetradecanoyl-sn-glycerol 3-phosphate => CDP-1,2-ditetradecanoylglycerol + Diphosphate | cytosol | 2.7.7.41 | WP_085759158.1 | -
Phosphatidylglycerol synthase (n-C14:0) | CDP-1,2-ditetradecanoylglycerol + Glycerol 3-phosphate => CMP + H+ + Phosphatidylglycerophosphate (ditetradecanoyl, n-C14:0) | cytosol | - | WP_085760589.1 | -
Phosphatidylglycerol phosphate phosphatase (n-C14:0) | H2O + Phosphatidylglycerophosphate (ditetradecanoyl, n-C14:0) => Phosphatidylglycerol (ditetradecanoyl, n-C14:0) + Phosphate | cytosol | - | WP_085758558.1 | -
Phosphatidylserine syntase (n-C14:0) | CDP-1,2-ditetradecanoylglycerol + L-Serine => CMP + H+ + Phosphatidylserine (ditetradecanoyl, n-C14:0) | cytosol | - | - | -
Phosphatidylserine decarboxylase (n-C14:0) | H+ + Phosphatidylserine (ditetradecanoyl, n-C14:0) => CO2 + Phosphatidylethanolamine (ditetradecanoyl, n-C14:0) | cytosol | - | - | -
Acyl-(acyl carrier protein):phosphate acyltransferase (C14:1) | H+ + Phosphate + Cis-tetradec-7-enoyl-[acyl-carrier protein] (n-C14:1) => Acyl carrier protein + Tetradecanoyl-phosphate (n-C14:1) | cytosol | - | WP_085759715.1 or (WP_007226680.1 and WP_085759715.1) | -
Acyl-phosphate:glycerol-3-phosphate acyltransferase (C14:1) | Glycerol 3-phosphate + Tetradecanoyl-phosphate (n-C14:1) => 1-tetradec-7-enoyl-sn-glycerol 3-phosphate + H+ + Phosphate | cytosol | - | - | -
1-tetradec-7-enoyl-sn-glycerol 3-phosphate O-acyltransferase (n-C14:1) | 1-tetradec-7-enoyl-sn-glycerol 3-phosphate + Cis-tetradec-7-enoyl-[acyl-carrier protein] (n-C14:1) => Acyl carrier protein + 1,2-ditetradec-7-enoyl-sn-glycerol 3-phosphate | cytosol | 2.3.1.51 | WP_085758162.1 | -
CDP-diacylglycerol synthetase (n-C14:1) | CTP + H+ + 1,2-ditetradec-7-enoyl-sn-glycerol 3-phosphate => CDP-1,2-ditetradec-7-enoylglycerol + Diphosphate | cytosol | 2.7.7.41 | WP_085759158.1 | -
Phosphatidylglycerol synthase (n-C14:1) | CDP-1,2-ditetradec-7-enoylglycerol + Glycerol 3-phosphate => CMP + H+ + Phosphatidylglycerophosphate (ditetradec-7-enoyl, n-C14:1) | cytosol | - | WP_085760589.1 | -
Phosphatidylglycerol phosphate phosphatase (n-C14:1) | H2O + Phosphatidylglycerophosphate (ditetradec-7-enoyl, n-C14:1) => Phosphatidylglycerol (ditetradec-7-enoyl, n-C14:1) + Phosphate | cytosol | - | WP_085758558.1 | -
Phosphatidylserine syntase (n-C14:1) | CDP-1,2-ditetradec-7-enoylglycerol + L-Serine => CMP + H+ + Phosphatidylserine (ditetradec-7-enoyl, n-C14:1) | cytosol | - | - | -
Phosphatidylserine decarboxylase (n-C14:1) | H+ + Phosphatidylserine (ditetradec-7-enoyl, n-C14:1) => CO2 + Phosphatidylethanolamine (ditetradec-7-enoyl, n-C14:1) | cytosol | - | - | -
Acyl-(acyl carrier protein):phosphate acyltransferase (C16:0) | H+ + Palmitoyl-ACP (n-C16:0ACP) + Phosphate => Acyl carrier protein + Hexadecanoyl-phosphate (n-C16:0) | cytosol | - | WP_085759715.1 or (WP_007226680.1 and WP_085759715.1) | -
Acyl-phosphate:glycerol-3-phosphate acyltransferase (C16:0) | Glycerol 3-phosphate + Hexadecanoyl-phosphate (n-C16:0) => 1-hexadecanoyl-sn-glycerol 3-phosphate + H+ + Phosphate | cytosol | - | - | -
1-hexadecanoyl-sn-glycerol 3-phosphate O-acyltransferase (n-C16:0) | 1-hexadecanoyl-sn-glycerol 3-phosphate + Palmitoyl-ACP (n-C16:0ACP) => Acyl carrier protein + 1,2-dihexadecanoyl-sn-glycerol 3-phosphate | cytosol | 2.3.1.51 | WP_085758162.1 | -
CDP-diacylglycerol synthetase (n-C16:0) | CTP + H+ + 1,2-dihexadecanoyl-sn-glycerol 3-phosphate => CDP-1,2-dihexadecanoylglycerol + Diphosphate | cytosol | 2.7.7.41 | WP_085759158.1 | -
Phosphatidylglycerol synthase (n-C16:0) | CDP-1,2-dihexadecanoylglycerol + Glycerol 3-phosphate => CMP + H+ + Phosphatidylglycerophosphate (dihexadecanoyl, n-C16:0) | cytosol | 2.7.8.5 | WP_085760589.1 | -
Phosphatidylglycerol phosphate phosphatase (n-C16:0) | H2O + Phosphatidylglycerophosphate (dihexadecanoyl, n-C16:0) => Phosphatidylglycerol (dihexadecanoyl, n-C16:0) + Phosphate | cytosol | 3.1.3.27 | WP_085758558.1 | -
Phosphatidylserine syntase (n-C16:0) | CDP-1,2-dihexadecanoylglycerol + L-Serine => CMP + H+ + Phosphatidylserine (dihexadecanoyl, n-C16:0) | cytosol | 2.7.8.8 | WP_085756905.1 | -
Phosphatidylserine decarboxylase (n-C16:0) | H+ + Phosphatidylserine (dihexadecanoyl, n-C16:0) => CO2 + Phosphatidylethanolamine (dihexadecanoyl, n-C16:0) | cytosol | 4.1.1.65 | WP_085758493.1 | -
Acyl-(acyl carrier protein):phosphate acyltransferase (C16:1) | H+ + Cis-hexadec-9-enoyl-[acyl-carrier protein] (n-C16:1) + Phosphate => Acyl carrier protein + Hexadecanoyl-phosphate (n-C16:1) | cytosol | - | WP_085759715.1 or (WP_007226680.1 and WP_085759715.1) | -
Acyl-phosphate:glycerol-3-phosphate acyltransferase (C16:1) | Glycerol 3-phosphate + Hexadecanoyl-phosphate (n-C16:1) => 1-hexadec-9-enoyl-sn-glycerol 3-phosphate + H+ + Phosphate | cytosol | - | - | -
1-hexadec-7-enoyl-sn-glycerol 3-phosphate O-acyltransferase (n-C16:1) | 1-hexadec-9-enoyl-sn-glycerol 3-phosphate + Cis-hexadec-9-enoyl-[acyl-carrier protein] (n-C16:1) => Acyl carrier protein + 1,2-dihexadec-9-enoyl-sn-glycerol 3-phosphate | cytosol | 2.3.1.51 | WP_085758162.1 | -
CDP-diacylglycerol synthetase (n-C16:1) | CTP + H+ + 1,2-dihexadec-9-enoyl-sn-glycerol 3-phosphate => CDP-1,2-dihexadec-9-enoylglycerol + Diphosphate | cytosol | 2.7.7.41 | WP_085759158.1 | -
Phosphatidylglycerol synthase (n-C16:1) | CDP-1,2-dihexadec-9-enoylglycerol + Glycerol 3-phosphate => CMP + H+ + Phosphatidylglycerophosphate (dihexadec-9-enoyl, n-C16:1) | cytosol | 2.7.8.5 | WP_085760589.1 | -
Phosphatidylglycerol phosphate phosphatase (n-C16:1) | H2O + Phosphatidylglycerophosphate (dihexadec-9-enoyl, n-C16:1) => Phosphatidylglycerol (dihexadec-9-enoyl, n-C16:1) + Phosphate | cytosol | 3.1.3.27 | WP_085758558.1 | -
Phosphatidylserine syntase (n-C16:1) | CDP-1,2-dihexadec-9-enoylglycerol + L-Serine => CMP + H+ + Phosphatidylserine (dihexadec-9-enoyl, n-C16:1) | cytosol | 2.7.8.8 | WP_085756905.1 | -
Phosphatidylserine decarboxylase (n-C16:1) | H+ + Phosphatidylserine (dihexadec-9-enoyl, n-C16:1) => CO2 + Phosphatidylethanolamine (dihexadec-9enoyl, n-C16:1) | cytosol | 4.1.1.65 | WP_085758493.1 | -
Acyl-(acyl carrier protein):phosphate acyltransferase (C18:0) | H+ + Octadecanoyl-ACP (n-C18:0ACP) + Phosphate => Acyl carrier protein + Octadecanoyl-phosphate (n-C18:0) | cytosol | - | WP_085759715.1 or (WP_007226680.1 and WP_085759715.1) | -
Acyl-phosphate:glycerol-3-phosphate acyltransferase (C18:0) | Glycerol 3-phosphate + Octadecanoyl-phosphate (n-C18:0) => 1-octadecanoyl-sn-glycerol 3-phosphate + H+ + Phosphate | cytosol | - | - | -
1-octadecanoyl-sn-glycerol 3-phosphate O-acyltransferase (n-C18:0) | 1-octadecanoyl-sn-glycerol 3-phosphate + Octadecanoyl-ACP (n-C18:0ACP) => Acyl carrier protein + 1,2-dioctadecanoyl-sn-glycerol 3-phosphate | cytosol | 2.3.1.51 | WP_085758162.1 | -
CDP-diacylglycerol synthetase (n-C18:0) | CTP + H+ + 1,2-dioctadecanoyl-sn-glycerol 3-phosphate => CDP-1,2-dioctadecanoylglycerol + Diphosphate | cytosol | 2.7.7.41 | WP_085759158.1 | -
Phosphatidylglycerol synthase (n-C18:0) | CDP-1,2-dioctadecanoylglycerol + Glycerol 3-phosphate => CMP + H+ + Phosphatidylglycerophosphate (dioctadecanoyl, n-C18:0) | cytosol | 2.7.8.5 | WP_085760589.1 | -
Phosphatidylglycerol phosphate phosphatase (n-C18:0) | H2O + Phosphatidylglycerophosphate (dioctadecanoyl, n-C18:0) => Phosphatidylglycerol (dioctadecanoyl, n-C18:0) + Phosphate | cytosol | 3.1.3.27 | WP_085758558.1 | -
Phosphatidylserine syntase (n-C18:0) | CDP-1,2-dioctadecanoylglycerol + L-Serine => CMP + H+ + Phosphatidylserine (dioctadecanoyl, n-C18:0) | cytosol | 2.7.8.8 | WP_085756905.1 | -
Phosphatidylserine decarboxylase (n-C18:0) | H+ + Phosphatidylserine (dioctadecanoyl, n-C18:0) => CO2 + Phosphatidylethanolamine (dioctadecanoyl, n-C18:0) | cytosol | 4.1.1.65 | WP_085758493.1 | -
Acyl-(acyl carrier protein):phosphate acyltransferase (C18:1) | H+ + Cis-octadec-11-enoyl-[acyl-carrier protein] (n-C18:1) + Phosphate => Acyl carrier protein + Octadecanoyl-phosphate (n-C18:1) | cytosol | - | WP_085759715.1 or (WP_007226680.1 and WP_085759715.1) | -
Acyl-phosphate:glycerol-3-phosphate acyltransferase (C18:1) | Glycerol 3-phosphate + Octadecanoyl-phosphate (n-C18:1) => 1-octadec-11-enoyl-sn-glycerol 3-phosphate + H+ + Phosphate | cytosol | - | - | -
1-octadec-7-enoyl-sn-glycerol 3-phosphate O-acyltransferase (n-C18:1) | 1-octadec-11-enoyl-sn-glycerol 3-phosphate + Cis-octadec-11-enoyl-[acyl-carrier protein] (n-C18:1) => Acyl carrier protein + 1,2-dioctadec-11-enoyl-sn-glycerol 3-phosphate | cytosol | 2.3.1.51 | WP_085758162.1 | -
CDP-diacylglycerol synthetase (n-C18:1) | CTP + H+ + 1,2-dioctadec-11-enoyl-sn-glycerol 3-phosphate => CDP-1,2-dioctadec-11-enoylglycerol + Diphosphate | cytosol | 2.7.7.41 | WP_085759158.1 | -
Phosphatidylglycerol synthase (n-C18:1) | CDP-1,2-dioctadec-11-enoylglycerol + Glycerol 3-phosphate => CMP + H+ + Phosphatidylglycerophosphate (dioctadec-11-enoyl, n-C18:1) | cytosol | 2.7.8.5 | WP_085760589.1 | -
Phosphatidylglycerol phosphate phosphatase (n-C18:1) | H2O + Phosphatidylglycerophosphate (dioctadec-11-enoyl, n-C18:1) => Phosphatidylglycerol (dioctadec-11-enoyl, n-C18:1) + Phosphate | cytosol | 3.1.3.27 | WP_085758558.1 | -
Phosphatidylserine syntase (n-C18:1) | CDP-1,2-dioctadec-11-enoylglycerol + L-Serine => CMP + H+ + Phosphatidylserine (dioctadec-11-enoyl, n-C18:1) | cytosol | 2.7.8.8 | WP_085756905.1 | -
Phosphatidylserine decarboxylase (n-C18:1) | H+ + Phosphatidylserine (dioctadec-11-enoyl, n-C18:1) => CO2 + Phosphatidylethanolamine (dioctadec-11-enoyl, n-C18:1) | cytosol | 4.1.1.65 | WP_085758493.1 | -
Glycerophosphodiester phosphodiesterase (Glycerophosphoglycerol) | Glycerophosphoglycerol + H2O => Glycerol + Glycerol 3-phosphate + H+ | cytosol | 3.1.4.46 | WP_085757850.1 | -
Glycerol-3-phosphate dehydrogenase (NAD) | Glycerol 3-phosphate + Nicotinamide adenine dinucleotide <=> Dihydroxyacetone phosphate + H+ + Nicotinamide adenine dinucleotide - reduced | cytosol | 1.1.1.94 | WP_085757301.1 or WP_085757863.1 | -
Glycerol 3 phosphate dehydrogenase  menaquinone 7 | Glycerol 3-phosphate + Menaquinone 7 => Dihydroxyacetone phosphate + Menaquinol 7 | cytosol | - | WP_085757301.1 | -
Phosphatidylglycerol phosphate phosphatase (periplasm, n-C14:0) | H2O + Phosphatidylglycerophosphate (didodecanoyl, n-C12:0) => Phosphatidylglycerol (didodecanoyl, n-C12:0) + Phosphate | periplasm | 3.1.3.27 | WP_085758558.1 | -
Phospholipase A1 (phosphatidylglycerol, n-C12:0) (periplasm) | H2O + Phosphatidylglycerol (didodecanoyl, n-C12:0) => 2-Acyl-sn-glycero-3-phosphoglycerol (n-C12:0) + Dodecanoate (n-C12:0) + H+ | periplasm | - | WP_085759944.1 | -
Phospholipase A2 (phosphatidylglycerol, n-C12:0) (periplasm) | H2O + Phosphatidylglycerol (didodecanoyl, n-C12:0) => 1-Acyl-sn-glycero-3-phosphoglycerol (n-C12:0) + Dodecanoate (n-C12:0) + H+ | periplasm | - | WP_085759944.1 | -
Lysophospholipase L1 (2-acylglycerophosphoglycerol, n-C12:0) (periplasm) | 1-Acyl-sn-glycero-3-phosphoglycerol (n-C12:0) + H2O => Dodecanoate (n-C12:0) + Glycerophosphoglycerol + H+ | periplasm | - | WP_085760213.1 | -
Glycerophosphodiester phosphodiesterase (Glycerophosphoglycerol) | Glycerophosphoglycerol + H2O => Glycerol + Glycerol 3-phosphate + H+ | periplasm | 3.1.4.46 | - | -
Phosphatidylglycerol phosphate phosphatase (periplasm, n-C14:0) | H2O + Phosphatidylglycerophosphate (ditetradecanoyl, n-C14:0) => Phosphatidylglycerol (ditetradecanoyl, n-C14:0) + Phosphate | periplasm | - | WP_085758558.1 | -
Phospholipase A1 (phosphatidylglycerol, n-C14:0) (periplasm) | H2O + Phosphatidylglycerol (ditetradecanoyl, n-C14:0) => 2-Acyl-sn-glycero-3-phosphoglycerol (n-C14:0) + H+ + Tetradecanoate (n-C14:0) | periplasm | - | WP_085759944.1 | -
Phospholipase A2 (phosphatidylglycerol, n-C14:0) (periplasm) | H2O + Phosphatidylglycerol (ditetradecanoyl, n-C14:0) => 1-Acyl-sn-glycero-3-phosphoglycerol (n-C14:0) + H+ + Tetradecanoate (n-C14:0) | periplasm | - | WP_085759944.1 | -
Lysophospholipase L1 (2-acylglycerophosphoglycerol, n-C14:0) (periplasm) | 1-Acyl-sn-glycero-3-phosphoglycerol (n-C14:0) + H2O => Glycerophosphoglycerol + H+ + Tetradecanoate (n-C14:0) | periplasm | - | WP_085760213.1 | -
Phosphatidylglycerol phosphate phosphatase (periplasm, n-C14:1) | H2O + Phosphatidylglycerophosphate (ditetradec-7-enoyl, n-C14:1) => Phosphatidylglycerol (ditetradec-7-enoyl, n-C14:1) + Phosphate | periplasm | - | WP_085758558.1 | -
Phospholipase A1 (phosphatidylglycerol, n-C14:1) (periplasm) | H2O + Phosphatidylglycerol (ditetradec-7-enoyl, n-C14:1) => 2-Acyl-sn-glycero-3-phosphoglycerol (n-C14:1) + H+ + Tetradecenoate (n-C14:1) | periplasm | - | WP_085759944.1 | -
Phospholipase A2 (phosphatidylglycerol, n-C14:1) (periplasm) | H2O + Phosphatidylglycerol (ditetradec-7-enoyl, n-C14:1) => 1-Acyl-sn-glycero-3-phosphoglycerol (n-C14:1) + H+ + Tetradecenoate (n-C14:1) | periplasm | - | WP_085759944.1 | -
Lysophospholipase L1 (2-acylglycerophosphoglycerol, n-C14:1) (periplasm) | 1-Acyl-sn-glycero-3-phosphoglycerol (n-C14:1) + H2O => Glycerophosphoglycerol + H+ + Tetradecenoate (n-C14:1) | periplasm | - | WP_085760213.1 | -
Phosphatidylglycerol phosphate phosphatase (periplasm, n-C16:0) | H2O + Phosphatidylglycerophosphate (dihexadecanoyl, n-C16:0) => Phosphatidylglycerol (dihexadecanoyl, n-C16:0) + Phosphate | periplasm | 3.1.3.27 | WP_085758558.1 | -
Phospholipase A1 (phosphatidylglycerol, n-C16:0) (periplasm) | H2O + Phosphatidylglycerol (dihexadecanoyl, n-C16:0) => 2-Acyl-sn-glycero-3-phosphoglycerol (n-C16:0) + H+ + Hexadecanoate (n-C16:0) | periplasm | - | WP_085759944.1 | -
Phospholipase A2 (phosphatidylglycerol, n-C16:0) (periplasm) | H2O + Phosphatidylglycerol (dihexadecanoyl, n-C16:0) => 1-Acyl-sn-glycero-3-phosphoglycerol (n-C16:0) + H+ + Hexadecanoate (n-C16:0) | periplasm | - | WP_085759944.1 | -
Lysophospholipase L1 (2-acylglycerophosphoglycerol, n-C16:0) (periplasm) | 1-Acyl-sn-glycero-3-phosphoglycerol (n-C16:0) + H2O => Glycerophosphoglycerol + H+ + Hexadecanoate (n-C16:0) | periplasm | - | WP_085760213.1 | -
Phosphatidylglycerol phosphate phosphatase (periplasm, n-C16:1) | H2O + Phosphatidylglycerophosphate (dihexadec-9-enoyl, n-C16:1) => Phosphatidylglycerol (dihexadec-9-enoyl, n-C16:1) + Phosphate | periplasm | 3.1.3.27 | WP_085758558.1 | -
Phospholipase A1 (phosphatidylglycerol, n-C16:1) (periplasm) | H2O + Phosphatidylglycerol (dihexadec-9-enoyl, n-C16:1) => 2-Acyl-sn-glycero-3-phosphoglycerol (n-C16:1) + H+ + Hexadecenoate (n-C16:1) | periplasm | - | WP_085759944.1 | -
Phospholipase A2 (phosphatidylglycerol, n-C16:1) (periplasm) | H2O + Phosphatidylglycerol (dihexadec-9-enoyl, n-C16:1) => 1-Acyl-sn-glycero-3-phosphoglycerol (n-C16:1) + H+ + Hexadecenoate (n-C16:1) | periplasm | - | WP_085759944.1 | -
Lysophospholipase L1 (2-acylglycerophosphoglycerol, n-C16:1) (periplasm) | 1-Acyl-sn-glycero-3-phosphoglycerol (n-C16:1) + H2O => Glycerophosphoglycerol + H+ + Hexadecenoate (n-C16:1) | periplasm | - | WP_085760213.1 | -
Phosphatidylglycerol phosphate phosphatase (periplasm, n-C18:0) | H2O + Phosphatidylglycerophosphate (dioctadecanoyl, n-C18:0) => Phosphatidylglycerol (dioctadecanoyl, n-C18:0) + Phosphate | periplasm | 3.1.3.27 | WP_085758558.1 | -
Phospholipase A1 (phosphatidylglycerol, n-C18:0) (periplasm) | H2O + Phosphatidylglycerol (dioctadecanoyl, n-C18:0) => 2-Acyl-sn-glycero-3-phosphoglycerol (n-C18:0) + H+ + Octadecanoate (n-C18:0) | periplasm | - | WP_085759944.1 | -
Phospholipase A2 (phosphatidylglycerol, n-C18:0) (periplasm) | H2O + Phosphatidylglycerol (dioctadecanoyl, n-C18:0) => 1-Acyl-sn-glycero-3-phosphoglycerol (n-C18:0) + H+ + Octadecanoate (n-C18:0) | periplasm | - | WP_085759944.1 | -
Lysophospholipase L1 (2-acylglycerophosphoglycerol, n-C18:0) (periplasm) | 1-Acyl-sn-glycero-3-phosphoglycerol (n-C18:0) + H2O => Glycerophosphoglycerol + H+ + Octadecanoate (n-C18:0) | periplasm | - | WP_085760213.1 | -
Phosphatidylglycerol phosphate phosphatase (periplasm, n-C18:1) | H2O + Phosphatidylglycerophosphate (dioctadec-11-enoyl, n-C18:1) => Phosphatidylglycerol (dioctadec-11-enoyl, n-C18:1) + Phosphate | periplasm | 3.1.3.27 | WP_085758558.1 | -
Phospholipase A1 (phosphatidylglycerol, n-C18:1) (periplasm) | H2O + Phosphatidylglycerol (dioctadec-11-enoyl, n-C18:1) => 2-Acyl-sn-glycero-3-phosphoglycerol (n-C18:1) + H+ + Octadecenoate (n-C18:1) | periplasm | - | WP_085759944.1 | -
Phospholipase A2 (phosphatidylglycerol, n-C18:1) (periplasm) | H2O + Phosphatidylglycerol (dioctadec-11-enoyl, n-C18:1) => 1-Acyl-sn-glycero-3-phosphoglycerol (n-C18:1) + H+ + Octadecenoate (n-C18:1) | periplasm | - | WP_085759944.1 | -
Lysophospholipase L1 (2-acylglycerophosphoglycerol, n-C18:1) (periplasm) | 1-Acyl-sn-glycero-3-phosphoglycerol (n-C18:1) + H2O => Glycerophosphoglycerol + H+ + Octadecenoate (n-C18:1) | periplasm | - | WP_085760213.1 | -
Phospholipase A1 (phosphatidylethanolamine, n-C12:0) (periplasm) | H2O + Phosphatidylethanolamine (didodecanoyl, n-C12:0) => 2-Acyl-sn-glycero-3-phosphoethanolamine (n-C12:0) + Dodecanoate (n-C12:0) + H+ | periplasm | - | WP_085759944.1 | -
Phospholipase A1 (phosphatidylethanolamine, n-C14:0) (periplasm) | H2O + Phosphatidylethanolamine (ditetradecanoyl, n-C14:0) => 2-Acyl-sn-glycero-3-phosphoethanolamine (n-C14:0) + H+ + Tetradecanoate (n-C14:0) | periplasm | - | WP_085759944.1 | -
Phospholipase A1 (phosphatidylethanolamine, n-C14:1) (periplasm) | H2O + Phosphatidylethanolamine (ditetradec-7-enoyl, n-C14:1) => 2-Acyl-sn-glycero-3-phosphoethanolamine (n-C14:1) + H+ + Tetradecenoate (n-C14:1) | periplasm | - | WP_085759944.1 | -
Phospholipase A1 (phosphatidylethanolamine, n-C16:0) (periplasm) | H2O + Phosphatidylethanolamine (dihexadecanoyl, n-C16:0) => 2-Acyl-sn-glycero-3-phosphoethanolamine (n-C16:0) + H+ + Hexadecanoate (n-C16:0) | periplasm | 3.1.1.32 | WP_085759944.1 | -
Phospholipase A1 (phosphatidylethanolamine, n-C16:1) (periplasm) | H2O + Phosphatidylethanolamine (dihexadec-9enoyl, n-C16:1) => 2-Acyl-sn-glycero-3-phosphoethanolamine (n-C16:1) + H+ + Hexadecenoate (n-C16:1) | periplasm | - | WP_085759944.1 | -
Phospholipase A1 (phosphatidylethanolamine, n-C18:0) (periplasm) | H2O + Phosphatidylethanolamine (dioctadecanoyl, n-C18:0) => 2-Acyl-sn-glycero-3-phosphoethanolamine (n-C18:0) + H+ + Octadecanoate (n-C18:0) | periplasm | 3.1.1.32 | WP_085759944.1 | -
Phospholipase A1 (phosphatidylethanolamine, n-C18:1) (periplasm) | H2O + Phosphatidylethanolamine (dioctadec-11-enoyl, n-C18:1) => 2-Acyl-sn-glycero-3-phosphoethanolamine (n-C18:1) + H+ + Octadecenoate (n-C18:1) | periplasm | - | WP_085759944.1 | -
Phospholipase A2 (phosphatidate, n-C12:0) (periplasm) | H2O + 1,2-didodecanoyl-sn-glycerol 3-phosphate => 1-dodecanoyl-sn-glycerol 3-phosphate + Dodecanoate (n-C12:0) + H+ | periplasm | 3.1.1.4 | WP_085759944.1 | -
Lysophospholipase L1 (2-acylglycerophosphotidate, n-C12:0) (periplasm) | 1-dodecanoyl-sn-glycerol 3-phosphate + H2O => Dodecanoate (n-C12:0) + Glycerol 3-phosphate + H+ | periplasm | 3.1.1.5 | WP_085760213.1 | -
Phospholipase A2 (phosphatidate, n-C14:0) (periplasm) | H2O + 1,2-ditetradecanoyl-sn-glycerol 3-phosphate => 1-tetradecanoyl-sn-glycerol 3-phosphate + H+ + Tetradecanoate (n-C14:0) | periplasm | 3.1.1.4 | WP_085759944.1 | -
Lysophospholipase L1 (2-acylglycerophosphotidate, n-C14:0) (periplasm) | 1-tetradecanoyl-sn-glycerol 3-phosphate + H2O => Glycerol 3-phosphate + H+ + Tetradecanoate (n-C14:0) | periplasm | 3.1.1.5 | WP_085760213.1 | -
Phospholipase A2 (phosphatidate, n-C14:1) (periplasm) | H2O + 1,2-ditetradec-7-enoyl-sn-glycerol 3-phosphate => 1-tetradec-7-enoyl-sn-glycerol 3-phosphate + H+ + Tetradecenoate (n-C14:1) | periplasm | 3.1.1.4 | WP_085759944.1 | -
Lysophospholipase L1 (2-acylglycerophosphotidate, n-C14:1) (periplasm) | 1-tetradec-7-enoyl-sn-glycerol 3-phosphate + H2O => Glycerol 3-phosphate + H+ + Tetradecenoate (n-C14:1) | periplasm | 3.1.1.5 | WP_085760213.1 | -
Phospholipase A2 (phosphatidate, n-C16:0) (periplasm) | H2O + 1,2-dihexadecanoyl-sn-glycerol 3-phosphate => 1-hexadecanoyl-sn-glycerol 3-phosphate + H+ + Hexadecanoate (n-C16:0) | periplasm | 3.1.1.4 | WP_085759944.1 | -
Lysophospholipase L1 (2-acylglycerophosphotidate, n-C16:0) (periplasm) | 1-hexadecanoyl-sn-glycerol 3-phosphate + H2O => Glycerol 3-phosphate + H+ + Hexadecanoate (n-C16:0) | periplasm | 3.1.1.5 | WP_085760213.1 | -
Phospholipase A2 (phosphatidate, n-C16:1) (periplasm) | H2O + 1,2-dihexadec-9-enoyl-sn-glycerol 3-phosphate => 1-hexadec-9-enoyl-sn-glycerol 3-phosphate + H+ + Hexadecenoate (n-C16:1) | periplasm | - | WP_085759944.1 | -
Lysophospholipase L1 (2-acylglycerophosphotidate, n-C16:1) (periplasm) | 1-hexadec-9-enoyl-sn-glycerol 3-phosphate + H2O => Glycerol 3-phosphate + H+ + Hexadecenoate (n-C16:1) | periplasm | - | WP_085760213.1 | -
Phospholipase A2 (phosphatidate, n-C18:0) (periplasm) | H2O + 1,2-dioctadecanoyl-sn-glycerol 3-phosphate => 1-octadecanoyl-sn-glycerol 3-phosphate + H+ + Octadecanoate (n-C18:0) | periplasm | 3.1.1.4 | WP_085759944.1 | -
Lysophospholipase L1 (2-acylglycerophosphotidate, n-C18:0) (periplasm) | 1-octadecanoyl-sn-glycerol 3-phosphate + H2O => Glycerol 3-phosphate + H+ + Octadecanoate (n-C18:0) | periplasm | 3.1.1.5 | WP_085760213.1 | -
Phospholipase A2 (phosphatidate, n-C18:1) (periplasm) | H2O + 1,2-dioctadec-11-enoyl-sn-glycerol 3-phosphate => 1-octadec-11-enoyl-sn-glycerol 3-phosphate + H+ + Octadecenoate (n-C18:1) | periplasm | - | WP_085759944.1 | -
Lysophospholipase L1 (2-acylglycerophosphotidate, n-C18:1) (periplasm) | 1-octadec-11-enoyl-sn-glycerol 3-phosphate + H2O => Glycerol 3-phosphate + H+ + Octadecenoate (n-C18:1) | periplasm | - | WP_085760213.1 | -
Phospholipase A2 (phosphatidylethanolamine, n-C12:0) (periplasm) | H2O + Phosphatidylethanolamine (didodecanoyl, n-C12:0) => 1-Acyl-sn-glycero-3-phosphoethanolamine (n-C12:0) + Dodecanoate (n-C12:0) + H+ | periplasm | - | WP_085759944.1 | -
Lysophospholipase L1 (2-acylglycerophosphoethanolamine, n-C12:0) (periplasm) | 1-Acyl-sn-glycero-3-phosphoethanolamine (n-C12:0) + H2O => Dodecanoate (n-C12:0) + Sn-Glycero-3-phosphoethanolamine + H+ | periplasm | - | WP_085760213.1 | -
Phospholipase A2 (phosphatidylethanolamine, n-C14:0) (periplasm) | H2O + Phosphatidylethanolamine (ditetradecanoyl, n-C14:0) => 1-Acyl-sn-glycero-3-phosphoethanolamine (n-C14:0) + H+ + Tetradecanoate (n-C14:0) | periplasm | - | WP_085759944.1 | -
Lysophospholipase L1 (2-acylglycerophosphoethanolamine, n-C14:0) (periplasm) | 1-Acyl-sn-glycero-3-phosphoethanolamine (n-C14:0) + H2O => Sn-Glycero-3-phosphoethanolamine + H+ + Tetradecanoate (n-C14:0) | periplasm | - | WP_085760213.1 | -
Phospholipase A2 (phosphatidylethanolamine, n-C14:1) (periplasm) | H2O + Phosphatidylethanolamine (ditetradec-7-enoyl, n-C14:1) => 1-Acyl-sn-glycero-3-phosphoethanolamine (n-C14:1) + H+ + Tetradecenoate (n-C14:1) | periplasm | - | WP_085759944.1 | -
Lysophospholipase L1 (2-acylglycerophosphoethanolamine, n-C14:1) (periplasm) | 1-Acyl-sn-glycero-3-phosphoethanolamine (n-C14:1) + H2O => Sn-Glycero-3-phosphoethanolamine + H+ + Tetradecenoate (n-C14:1) | periplasm | - | WP_085760213.1 | -
Phospholipase A2 (phosphatidylethanolamine, n-C16:0) (periplasm) | H2O + Phosphatidylethanolamine (dihexadecanoyl, n-C16:0) => 1-Acyl-sn-glycero-3-phosphoethanolamine (n-C16:0) + H+ + Hexadecanoate (n-C16:0) | periplasm | - | WP_085759944.1 | -
Lysophospholipase L1 (2-acylglycerophosphoethanolamine, n-C16:0) (periplasm) | 1-Acyl-sn-glycero-3-phosphoethanolamine (n-C16:0) + H2O => Sn-Glycero-3-phosphoethanolamine + H+ + Hexadecanoate (n-C16:0) | periplasm | - | WP_085760213.1 | -
Phospholipase A2 (phosphatidylethanolamine, n-C16:1) (periplasm) | H2O + Phosphatidylethanolamine (dihexadec-9enoyl, n-C16:1) => 1-Acyl-sn-glycero-3-phosphoethanolamine (n-C16:1) + H+ + Hexadecenoate (n-C16:1) | periplasm | - | WP_085759944.1 | -
Lysophospholipase L1 (2-acylglycerophosphoethanolamine, n-C16:1) (periplasm) | 1-Acyl-sn-glycero-3-phosphoethanolamine (n-C16:1) + H2O => Sn-Glycero-3-phosphoethanolamine + H+ + Hexadecenoate (n-C16:1) | periplasm | - | WP_085760213.1 | -
Phospholipase A2 (phosphatidylethanolamine, n-C18:0) (periplasm) | H2O + Phosphatidylethanolamine (dioctadecanoyl, n-C18:0) => 1-Acyl-sn-glycero-3-phosphoethanolamine (n-C18:0) + H+ + Octadecanoate (n-C18:0) | periplasm | - | WP_085759944.1 | -
Lysophospholipase L1 (2-acylglycerophosphoethanolamine, n-C18:0) (periplasm) | 1-Acyl-sn-glycero-3-phosphoethanolamine (n-C18:0) + H2O => Sn-Glycero-3-phosphoethanolamine + H+ + Octadecanoate (n-C18:0) | periplasm | - | WP_085760213.1 | -
Phospholipase A2 (phosphatidylethanolamine, n-C18:1) (periplasm) | H2O + Phosphatidylethanolamine (dioctadec-11-enoyl, n-C18:1) => 1-Acyl-sn-glycero-3-phosphoethanolamine (n-C18:1) + H+ + Octadecenoate (n-C18:1) | periplasm | - | WP_085759944.1 | -
Lysophospholipase L1 (2-acylglycerophosphoethanolamine, n-C18:1) (periplasm) | 1-Acyl-sn-glycero-3-phosphoethanolamine (n-C18:1) + H2O => Sn-Glycero-3-phosphoethanolamine + H+ + Octadecenoate (n-C18:1) | periplasm | - | WP_085760213.1 | -
Sulfite reductase | 5 H+ + 3 Nicotinamide adenine dinucleotide - reduced + Sulfite => 3 H2O + Hydrogen sulfide + 3 Nicotinamide adenine dinucleotide | cytosol | - | - | -

Subsystem: Glycerophospholipid metabolism